Path2Models BMID000000141184: Phenylalanine metabolism
Organism: Hyphomicrobium sp. (strain MC1)
20 reactions and 25 genes.
The model assigns no subsystems; reactions are grouped by the KEGG pathway of their KEGG reaction, so a group may be only a fragment of its pathway. Arrows are two-way because the pipeline did not curate directions.

1. R04376 (MNXR55639_i), EC 1.13.11.16
   H(+) + 2-Hydroxy-6-oxonona-2,4-diene-1,9-dioate ⇌ dioxygen + 3-(2,3-dihydroxyphenyl)propanoate  (intracellular)
   Genes: HYPMC_0176
   KEGG R04376

2. R06788 (MNXR55219_i), EC 1.13.11.16
   H(+) + 2-hydroxy-6-ketononatrienedioate ⇌ 2,3-dihydroxy-trans-cinnamate + dioxygen  (intracellular)
   Genes: HYPMC_0176
   KEGG R06788

3. Phenethylamine:oxygen oxidoreductase (deaminating) (MNXR4149_i), EC 1.4.3.21, 1.4.3.22, 1.4.3.4, 1.4.3.6
   H2O + dioxygen + phenylethylamine ⇌ NH4(+) + hydrogen peroxide + phenylacetaldehyde  (intracellular)
   Genes: HYPMC_0415 or HYPMC_2295 or MetaCyc_GJ7O_407_MONOMER
   KEGG R02613

4. 2-phenylacetamide amidohydrolase (MNXR706_i), EC 3.5.1.4
   H(+) + H2O + 2-phenylacetamide ⇌ H(+) + NH4(+) + phenylacetate  (intracellular)
   Genes: HYPMC_3571
   KEGG R02540

5. L-phenylalanine:NAD+ oxidoreductase (deaminating) (MNXR7121_i), EC 1.4.1.20, 1.4.1.9
   H2O + NAD(+) + L-phenylalanine ⇌ H(+) + NADH(2-) + NH4(+) + keto-phenylpyruvate  (intracellular)
   Genes: HYPMC_0970 or HYPMC_1286 or HYPMC_4072
   KEGG R00688

6. (S)-3-hydroxyacyl-CoA:NAD+ oxidoreductase (MNXR60328_i), EC 1.1.1.157, 1.1.1.35
   H(+) + NADH(2-) + 3-oxoadipyl-CoA(5-) ⇌ 3-hydroxyadipyl-CoA + NAD(+)  (intracellular)
   Genes: HYPMC_4883 or HYPMC_2196 or MetaCyc_GJ7O_2199_MONOMER
   KEGG R06941

7. (3S)-3-hydroxyacyl-CoA hydro-lyase (MNXR60329_i), EC 4.2.1.17
   H2O + 2,3-didehydroadipoyl-CoA ⇌ 3-hydroxyadipyl-CoA  (intracellular)
   Genes: HYPMC_3353 or HYPMC_2196
   KEGG R06942

8. Phenylethylalcohol:NAD+ oxidoreductase (MNXR15084_i), EC 1.1.1.1, 1.1.1.90
   H(+) + NADH(2-) + phenylacetaldehyde ⇌ 2-phenylethanol + NAD(+)  (intracellular)
   Genes: MetaCyc_GJ7O_2600_MONOMER or MetaCyc_GJ7O_4883_MONOMER or MetaCyc_GJ7O_464_MONOMER or MetaCyc_GJ7O_4048_MONOMER
   KEGG R02611

9. acetaldehyde:NAD+ oxidoreductase (CoA-acetylating) (MNXR353_i), EC 1.2.1.10
   H(+) + NADH(2-) + acetyl-CoA(4-) ⇌ CoA + acetaldehyde + NAD(+)  (intracellular)
   Genes: MetaCyc_GJ7O_178_MONOMER
   KEGG R00228

10. Phenylacetaldehyde:NAD+ oxidoreductase (MNXR652_i), EC 1.2.1.39, 1.2.1.5
   H2O + phenylacetaldehyde + NAD(+) ⇌ 2 H(+) + NADH(2-) + phenylacetate  (intracellular)
   Genes: MetaCyc_GJ7O_191_MONOMER
   KEGG R02536

11. Phenylacetate:CoA ligase (MNXR4073_i), EC 6.2.1.-, 6.2.1.30
   diphosphate(3-) + AMP + phenylacetyl-CoA(4-) ⇌ CoA + ATP + phenylacetate  (intracellular)
   KEGG R02539

12. L-Phenylalanine:oxygen oxidoreductase (deaminating) (MNXR10200_i), EC 1.4.3.2
   H2O + dioxygen + L-phenylalanine ⇌ NH4(+) + keto-phenylpyruvate + hydrogen peroxide  (intracellular)
   Genes: HYPMC_0970 or HYPMC_1286 or HYPMC_4072
   KEGG R00689

13. L-Phenylalanine:2-oxoglutarate aminotransferase (MNXR32168_i), EC 2.6.1.1, 2.6.1.24, 2.6.1.42, 2.6.1.5, 2.6.1.57, 2.6.1.58, 2.6.1.60, 2.6.1.7, 2.6.1.9
   2-oxoglutarate + L-phenylalanine ⇌ keto-phenylpyruvate + L-glutamate  (intracellular)
   Genes: HYPMC_1286 or HYPMC_4072 or HYPMC_0970 or MetaCyc_GJ7O_972_MONOMER
   KEGG R00694

14. D-Phenylalanine:2-oxoglutarate aminotransferase (MNXR14849_i), EC 2.6.1.21
   2-oxoglutarate + D-phenylalanine zwitterion ⇌ keto-phenylpyruvate + D-glutamate  (intracellular)
   Genes: HYPMC_2071
   KEGG R01582

15. L-phenylalanine:pyruvate aminotransferase (MNXR8072_i), EC 2.6.1.58
   pyruvate + L-phenylalanine ⇌ keto-phenylpyruvate + L-alanine zwitterion  (intracellular)
   Genes: HYPMC_0970 or HYPMC_1286 or HYPMC_4072
   KEGG R00692

16. phenylacetyl-CoA:oxygen oxidoreductase (1,2-epoxidizing) (MNXR19040_i), EC 1.14.13.149
   H2O + 2-(1,2-epoxy-1,2-dihydrophenyl)acetyl-CoA + NADP(+) ⇌ H(+) + dioxygen + phenylacetyl-CoA(4-) + NADPH  (intracellular)
   Genes: HYPMC_2270 or HYPMC_3354 or HYPMC_3357 or MetaCyc_GJ7O_3370_MONOMER
   KEGG R09838

17. 2-oxepin-2(3H)-ylideneacetyl-CoA hydrolyase (MNXR61239_i), EC 3.7.1.16
   H2O + oxepin-CoA ⇌ 3-oxo-5,6-dehydrosuberyl-CoA semialdehyde  (intracellular)
   KEGG R09836

18. 3-oxo-5,6-dehydrosuberyl-CoA semialdehyde:NADP+ oxidoreductase (MNXR61234_i), EC 1.17.1.7
   H2O + 3-oxo-5,6-dehydrosuberyl-CoA semialdehyde + NADP(+) ⇌ 2 H(+) + 3-oxo-5,6-dehydrosuberyl-CoA + NADPH  (intracellular)
   KEGG R09820

19. 2-(1,2-epoxy-1,2-dihydrophenyl)acetyl-CoA isomerase (MNXR19039_i), EC 5.3.3.18
   oxepin-CoA ⇌ 2-(1,2-epoxy-1,2-dihydrophenyl)acetyl-CoA  (intracellular)
   Genes: MetaCyc_GJ7O_3366_MONOMER
   KEGG R09837

20. L-phenylalanine carboxy-lyase (phenylethylamine-forming) (MNXR4257_i), EC 4.1.1.28, 4.1.1.53
   H(+) + L-phenylalanine ⇌ CO(2) + phenylethylamine  (intracellular)
   KEGG R00699